Lyases: carbon-carbon lyases (EC 4.1) in the metabolic network rhea_FRATT of Francisella tularensis subsp. tularensis (strain SCHU S4 / Schu 4)

- uroporphyrinogen decarboxylase: 4 CO2 + coproporphyrinogen III <=> 4 H(+) + uroporphyrinogen III [generic compartment 1]. Genes: FTT_0047. EC 4.1.1.37
- phosphatidylserine decarboxylase: a 1,2-diacyl-sn-glycero-3-phospho-L-serine <=> a 1,2-diacyl-sn-glycero-3-phosphoethanolamine + CO2 [generic compartment 1]. Genes: FTT_0384c. EC 4.1.1.65
- aspartate 1-decarboxylase: L-aspartate + H(+) <=> CO2 + beta-alanine [generic compartment 1]. Genes: FTT_1391. EC 4.1.1.11
